Organism: Olea europaea
Source: MapMan bin assignment (PLAZA 5.0)

Regulatory protein (2):
Oeu029567.2, Oeu061589.1

Regulatory protein (14):
Oeu002957.1, Oeu004421.1, Oeu006435.1, Oeu007075.1, Oeu010055.1, Oeu014256.1, Oeu014543.1, Oeu033403.1, Oeu042918.1, Oeu051027.1, Oeu055644.1, Oeu057210.1, Oeu061712.1, Oeu062609.1

Regulatory protein (3):
Oeu014603.1, Oeu027348.1, Oeu009630.1

MapMan bin: Cell wall organisation > cellulose > cellulose-hemicellulose network assembly
Identifier: 21.1.2
Parent bin: Cell wall organisation > cellulose
Child terms with annotated genes: Cell wall organisation > cellulose > cellulose-hemicellulose network assembly > regulatory protein (CTL) (2); Cell wall organisation > cellulose > cellulose-hemicellulose network assembly > regulatory protein (COB) (14); Cell wall organisation > cellulose > cellulose-hemicellulose network assembly > regulatory protein (KOBITO) (3)
